Aminobenzoate degradation - Meiothermus taiwanensis
KEGG pathway mtai00627
Organism: Meiothermus taiwanensis (Prokaryotes > Bacteria > Deinococcota > Meiothermus)
The steps and any description are KEGG's general ones. This genome's genes are matched to them by orthology.
Class: Metabolism > Xenobiotics biodegradation and metabolism

## Reactions
Benzoyl phosphate => Benzoate. Benzoyl phosphate + H2O <=> Benzoate + Orthophosphate (R01421, EC 3.6.1.7). Catalysed by acylphosphatase: Mtai_v1c12730.
Phenol => 4-Hydroxybenzoate. 4-Hydroxybenzoate <=> Phenol + CO2 (R01238, EC 4.1.1.61). Catalysed by flavin prenyltransferase: Mtai_v1c03700.
Crotonoyl-CoA => (S)-3-Hydroxybutanoyl-CoA. (S)-3-Hydroxybutanoyl-CoA <=> Crotonoyl-CoA + H2O (R03026, EC 4.2.1.17). Catalysed by enoyl-CoA hydratase: Mtai_v1c11640.
Benzamide => Benzoate. Benzamide + H2O <=> Benzoate + Ammonia (R05590, EC 3.5.1.4). Catalysed by amidase: Mtai_v1c01760, Mtai_v1c08730.
